A KEGG organism pathway
Organism: Planococcus donghaensis (Prokaryotes > Bacteria > Bacilli > Planococcus)
Projected from a reference pathway through KEGG orthologs, so not all of it need apply to this organism.

## Reaction sequence 1 (genes listed for only part of it)
Step 1: trans,trans-Farnesyl diphosphate => Presqualene diphosphate. 2 trans,trans-Farnesyl diphosphate <=> Diphosphate + Presqualene diphosphate (R00702, EC 2.5.1.96). Catalysed by 4,4'-diapophytoene synthase: BCM40_01755.
Step 2: Presqualene diphosphate => 4,4'-Diapophytoene. Presqualene diphosphate <=> 4,4'-Diapophytoene + Diphosphate (R09793, EC 2.5.1.96). Catalysed by 4,4'-diapophytoene synthase: BCM40_01755.
Step 3: 4,4'-Diapophytoene => 4,4'-Diaponeurosporene. 4,4'-Diapophytoene + 3 FAD <=> 4,4'-Diaponeurosporene + 3 FADH2 (R07653, EC 1.3.8.2). Catalysed by 4,4'-diapophytoene desaturase: BCM40_01745.
Step 4: 4,4'-Diaponeurosporene => 4,4'-Diaponeurosporen-4-al. 4,4'-Diaponeurosporene + 2 Reduced acceptor + 2 Oxygen <=> 4,4'-Diaponeurosporen-4-al + 2 Acceptor + 3 H2O (R09727, EC 1.14.99.44). Catalysed by diapolycopene oxygenase: BCM40_01765, BCM40_12610.
Step 5: 4,4'-Diaponeurosporen-4-al => 4,4'-Diaponeurosporenic acid. 4,4'-Diaponeurosporen-4-al + Reduced acceptor + Oxygen <=> 4,4'-Diaponeurosporenic acid + Acceptor + H2O (R09728, EC 1.2.99.-). Catalysed by diapolycopene oxygenase: BCM40_01765, BCM40_12610.
Step 6: 4,4'-Diaponeurosporenic acid => Glucosyl-4,4'-diaponeurosporenoate. Reaction R07655. No gene is listed for this step.
Step 7: Glucosyl-4,4'-diaponeurosporenoate => Staphyloxanthin. Reaction R07656. No gene is listed for this step.

## Further reactions
- 15-cis-Phytoene => all-trans-Phytofluene. 15-cis-Phytoene + Acceptor <=> all-trans-Phytofluene + Reduced acceptor (R09692, EC 1.3.99.28, 1.3.99.29, 1.3.99.31). Catalysed by phytoene desaturase: BCM40_01750.
- all-trans-Phytofluene => all-trans-zeta-Carotene. all-trans-Phytofluene + Acceptor <=> all-trans-zeta-Carotene + Reduced acceptor (R04787, EC 1.3.99.28, 1.3.99.29, 1.3.99.31). Catalysed by phytoene desaturase: BCM40_01750.
- all-trans-zeta-Carotene => all-trans-Neurosporene. all-trans-zeta-Carotene + Reduced acceptor + Oxygen <=> all-trans-Neurosporene + 2 H2O + Acceptor (R04798, EC 1.3.99.26, 1.3.99.28, 1.3.99.31). Catalysed by phytoene desaturase: BCM40_01750.
- all-trans-Neurosporene => Lycopene. all-trans-Neurosporene + Reduced acceptor + Oxygen <=> Lycopene + Acceptor + 2 H2O (R04800, EC 1.3.99.26, 1.3.99.31). Catalysed by phytoene desaturase: BCM40_01750.
- 4,4'-Diaponeurosporene => 4,4'-Diaponeurosporenic acid. 4,4'-Diaponeurosporene + 3 Reduced acceptor + 3 Oxygen <=> 4,4'-Diaponeurosporenic acid + 3 Acceptor + 4 H2O (R07654). Catalysed by diapolycopene oxygenase: BCM40_01765, BCM40_12610.
- 4,4'-Diaponeurosporene => 4,4'-Diapolycopene. 4,4'-Diaponeurosporene + FAD <=> 4,4'-Diapolycopene + FADH2 (R09746, EC 1.3.8.2). Catalysed by 4,4'-diapophytoene desaturase: BCM40_01745.
- 4,4'-Diapolycopene => 4,4'-Diapolycopenedial. 4,4'-Diapolycopene + 4 Reduced acceptor + 4 Oxygen <=> 4,4'-Diapolycopenedial + 4 Acceptor + 6 H2O (R09671, EC 1.14.99.44). Catalysed by diapolycopene oxygenase: BCM40_01765, BCM40_12610.

Name of this pathway: Carotenoid biosynthesis - Planococcus donghaensis
KEGG pathway pdg00906
Class: Metabolism > Metabolism of terpenoids and polyketides
